LPS lipid A biosynthesis in Novosphingobium malaysiense

Class: Bacterial outer membrane biogenesis. Proteins placed by automatic annotation (unreviewed entries).

Member: UDP-N-acetylglucosamine diphosphorylase (EC 2.7.7.23); glucosamine-1-phosphate N-acetyltransferase (EC 2.3.1.157). Genes: glmU (LK12_13700, A0A0B1ZS23)
  N-acetyl-alpha-D-glucosamine 1-phosphate + UTP + H(+) = UDP-N-acetyl-alpha-D-glucosamine + diphosphate [RHEA:13509]
  alpha-D-glucosamine 1-phosphate + acetyl-CoA = N-acetyl-alpha-D-glucosamine 1-phosphate + CoA + H(+) [RHEA:13725]
